Target: Or2f2
Organism: Mus musculus (translated from human by orthology)
Evidence: text mining, prediction, high-throughput screens or automatic expansion of pathway diagrams; not curated as such by hand
Identifier: Q7TRV8

Text-mined or predicted regulation:
- Transcription factors without a cited paper, each regulates transcription of Or2f2: Esr1, Foxa1, Gata3, Hnf4a, Tfap2c [PAZAR, DoRothEA confidence D]; Maff, Mafk [ENCODE-proximal]